Organism: Actinomadura coerulea. Proteins placed by automatic annotation (unreviewed entries).

Sub-pathway: L-homocysteine from S-adenosyl-L-homocysteine
Step 1 of 1: adenosylhomocysteinase (EC 3.13.2.1). Genes: ahcY (BKA00_004522, A0A7X0L0K0), ahcY (BKA00_004521, A0A7X0L0L2)
  S-adenosyl-L-homocysteine + H2O = L-homocysteine + adenosine [RHEA:21708]

Pathway: L-homocysteine biosynthesis (amino-acid biosynthesis) in Actinomadura coerulea.
